Organism: Chitinophaga skermanii. Proteins placed by automatic annotation (unreviewed entries).

Member: N-acetylmuramic acid 6-phosphate etherase (EC 4.2.1.126). Genes: murQ (LX64_03569, A0A327QDA1)
  N-acetyl-D-muramate 6-phosphate + H2O = N-acetyl-D-glucosamine 6-phosphate + (R)-lactate [RHEA:26410]

Pathway: N-acetylmuramate degradation (amino-sugar metabolism) in Chitinophaga skermanii.
